Pyridoxal phosphate biosynthesis in Melissococcus plutonius S1

Genome GCF_000747585.1 (Bacilli); 1 of 8 orthologous groups present.

- PdxB, 4-phosphoerythronate dehydrogenase (COG1052; EC 1.1.1.290): MEPL_RS00780 (WP_048589619.1, 334 aa)
  4-phospho-D-erythronate + NAD(+) = (R)-3-hydroxy-2-oxo-4-phosphooxybutanoate + NADH + H(+)
Not found in this genome: dxs (COG1154), pdxA (COG1995), pdxJ (COG0854), pdxK (COG2240), pdxH (COG0259), SNZ1 (COG0214), SNZ2 (COG0311)
